2-deoxy-D-ribose 1-phosphate degradation in Bifidobacterium gallicum DSM 20093 = LMG 11596

Class: Carbohydrate degradation. Proteins placed by automatic annotation (unreviewed entries).

Sub-pathway: D-glyceraldehyde 3-phosphate and acetaldehyde from 2-deoxy-alpha-D-ribose 1-phosphate
Step 2 of 2: deoxyribose-phosphate aldolase (EC 4.1.2.4). Genes: deoC (BGLCM_0265, D1NUX3)
  2-deoxy-D-ribose 5-phosphate = D-glyceraldehyde 3-phosphate + acetaldehyde [RHEA:12821]
